Vitamin B2 metabolism in Brevibacillus borstelensis AK1
Subsystem of AGORA2 Brevibacillus borstelensis AK1, a genome-scale metabolic model of Brevibacillus borstelensis AK1, version 2.01. It holds 14 reactions and 14 genes.

1. 3,4-Dihydroxy-2-butanone-4-phosphate synthase, EC 4.1.99.12
   D-ribulose 5-phosphate(2-) -> 3,4-dihydroxy-2-butanone 4-phosphate + Formate + H+  (cytosol)
   Genes: 1300222.3.4952_6.peg

2. riboflavin synthase, EC 2.5.1.9
   4-(1-D-Ribitylamino)-5-aminouracil + 3,4-dihydroxy-2-butanone 4-phosphate -> 6,7-Dimethyl-8-(1-D-ribityl)lumazine + 2 H2O + phosphate  (cytosol)
   Genes: 1300222.3.4951_8.peg

3. riboflavin synthase, EC 2.5.1.9
   2 6,7-Dimethyl-8-(1-D-ribityl)lumazine -> 4-(1-D-Ribitylamino)-5-aminouracil + Riboflavin  (cytosol)
   Genes: 1300222.3.4953_10.peg

4. Riboflavin Kinase, EC 2.7.1.26
   ATP + Riboflavin -> ADP + FMN + H+  (cytosol)
   Genes: 1300222.3.214_17_19.peg

5. FMN Adenylyltransferase, EC 2.7.7.2
   ATP + FMN + H+ -> FAD + Diphosphate  (cytosol)
   Genes: 1300222.3.214_17_19.peg

6. FMN reductase, EC 1.5.1.29
   FMN + H+ + NADH -> Reduced FMN + NAD+  (cytosol)
   Genes: g.31926.CDS.3559

7. Ferroxidase, EC 1.16.3.1
   4 Fe2+ + 4 H+ + O2 -> 4 Fe3+ + 2 H2O  (cytosol)
   Genes: g.31926.CDS.2508 or g.31926.CDS.2278

8. GTP cyclohydrolase II, EC 3.5.4.25
   GTP + 3 H2O -> 2,5-Diamino-6-hydroxy-4-(5-phosphoribosylamino)-pyrimidine + Formate + 2 H+ + Diphosphate  (cytosol)
   Genes: 1300222.3.4952_6.peg

9. diaminohydroxyphosphoribosylaminopyrimidine deaminase, EC 3.5.4.26
   2,5-Diamino-6-hydroxy-4-(5-phosphoribosylamino)-pyrimidine + H2O + H+ -> 5-Amino-6-(5-phosphoribosylamino)uracil + Ammonium  (cytosol)
   Genes: g.31926.CDS.4876 and g.31926.CDS.4876

10. 5-amino-6-(5-phosphoribosylamino)uracil reductase, EC 1.1.1.193
   5-Amino-6-(5-phosphoribosylamino)uracil + H+ + NADPH -> 5-Amino-6-(5-phosphoribitylamino)uracil + NADP+  (cytosol)
   Genes: 1300222.3.4954_2_5.peg

11. GTP cyclohydrolase II (25drapp), EC 3.5.4.25
   GTP + 3 H2O -> 2,5-Diamino-6-(ribosylamino)-4-(3H)-pyrimidinone 5-phosphate + Formate + 2 H+ + Diphosphate  (cytosol)
   Genes: 1300222.3.peg.4952

12. diaminohydroxyphosphoribosylaminopryrimidine deaminase (25drapp), EC 3.5.4.26
   2,5-Diamino-6-(ribosylamino)-4-(3H)-pyrimidinone 5-phosphate + H2O + H+ -> 5-Amino-6-(5-phosphoribosylamino)uracil + Ammonium  (cytosol)
   Genes: 1300222.3.4954_2_5.peg

13. GTP diphosphokinase, EC 2.7.6.5
   ATP + GTP -> AMP + Guanosine 3-diphosphate 5-triphosphate + H+  (cytosol)
   Genes: g.31926.CDS.1258 or (g.31926.CDS.3798 or g.31926.CDS.4472)

14. 5-Nucleotidase (dTMP), EC 3.1.3.35, 3.1.3.5, 3.1.3.89
   H2O + NMN -> phosphate + N-Ribosylnicotinamide  (cytosol)
   Genes: g.31926.CDS.1099